Organism: Saccharum spontaneum
Source: MapMan bin assignment (PLAZA 5.0)

Genes assigned to this bin (3):
- Sspon.02G0050320-1C
- Sspon.02G0017510-1A
- Sspon.02G0017510-2B

MapMan bin: Cell cycle organisation > mitosis and meiosis > meiotic recombination > DNA strand exchange > HOP2-MND1 presynaptic filament stabilization complex > component MND1
Identifier: 13.3.5.4.5.1
Parent bin: Cell cycle organisation > mitosis and meiosis > meiotic recombination > DNA strand exchange > HOP2-MND1 presynaptic filament stabilization complex
